Organism: Homo sapiens
Evidence: text mining, prediction, high-throughput screens or automatic expansion of pathway diagrams; not curated as such by hand

Text-mined or predicted regulation:
1. MST1 (Hepatocyte growth factor-like protein) acts on [this gene product] [REACH, RLIMS-P, Sparser; PMID 24141421, 24834848, 26546165, 27218122, 28101515, 31877888]
2. PGK1 (Phosphoglycerate kinase 1) acts on [this gene product] [REACH, RLIMS-P, Sparser; PMID 28238651, 28486006, 30054464, 30376896, 30953511]
3. DAPK2 (Death-associated protein kinase 2) acts on [this gene product] [REACH, Sparser; PMID 29717115, 30167079, 31116076]
4. BNIP3L (BCL2/adenovirus E1B 19 kDa protein-interacting protein 3-like) acts on [this gene product] [REACH; PMID 28238651]
5. CALM1 (Calmodulin-1) acts on [this gene product] [REACH; PMID 34204710]
6. CALM2 (Calmodulin-2) acts on [this gene product] [REACH; PMID 34204710]
7. CALM3 (Calmodulin-3) acts on [this gene product] [REACH; PMID 34204710]
8. CAMKK2 (Calcium/calmodulin-dependent protein kinase kinase 2) acts on [this gene product] [REACH; PMID 31822666]
9. GIT1 (ARF GTPase-activating protein GIT1) acts on [this gene product] [REACH, Sparser; PMID 30546041]
10. IL6 (Interleukin-6) acts on [this gene product] [REACH, Sparser; PMID 34131122]
11. KCNA3 (Potassium voltage-gated channel subfamily A member 3) acts on [this gene product] [Sparser; PMID 25693418]
12. LRRK2 (Leucine-rich repeat serine/threonine-protein kinase 2) acts on [this gene product] [Sparser; PMID 29875204]
13. PRKAA2 (5'-AMP-activated protein kinase catalytic subunit alpha-2) acts on [this gene product] [REACH; PMID 28825851]
14. TRIM23 (E3 ubiquitin-protein ligase TRIM23) acts on [this gene product] [REACH; PMID 28238651]
15. Signalling regulators without a cited paper, each acts on [this gene product]: SESN2 [Sparser]
16. HBP1 (HMG box-containing protein 1) induces transcription of [this gene product] [ExTRI; PMID 21944254]
17. PEG3 (Paternally-expressed gene 3 protein) induces transcription of [this gene product] [ExTRI; PMID 23798385]
18. Transcription factors without a cited paper, each regulates transcription of [this gene product]: ATF1, ETV1, SIX5, SRF, ZBTB11 [ReMap, DoRothEA confidence D]; CTCF [ENCODE-proximal, PAZAR, DoRothEA confidence D]; E2F1, E2F2, E2F3, E2F4, E2F6 [RegNetwork, TRED, DoRothEA confidence D]; ETS1, HNF4A [PAZAR, DoRothEA confidence D]; RAD21 [ENCODE-proximal]; STAT1 [ARACNe-GTEx, PAZAR, DoRothEA confidence D]
19. Phosphorylation at Ser15 by ULK2 [REACH; PMID 23685627]; CAMKK2 [REACH; PMID 31822666]; GIT1 [REACH; PMID 30546041]; SESN2 [Sparser]
20. Phosphorylation at Ser30 by PGK1 [REACH, RLIMS-P, Sparser; PMID 28238651, 28486006, 30054464, 30376896, 30953511]; TRIM23 [REACH; PMID 28238651]; BNIP3L [REACH; PMID 28238651]
21. Phosphorylation at Ser90 by ATG14 [REACH, Sparser; PMID 30767700]; CALM3 [REACH; PMID 34204710]; CALM2 [REACH; PMID 34204710]; CALM1 [REACH; PMID 34204710]; KCNA3 [Sparser; PMID 25693418]
22. Phosphorylation at Ser93 by ULK1 [REACH; PMID 28238651, 30397185]; ATG14 [REACH; PMID 26108642]; PRKAA2 [REACH; PMID 28825851]
23. Phosphorylation at Thr108 by MST1 [REACH, RLIMS-P, Sparser; PMID 24141421, 24834848, 26546165, 27218122, 28101515, 31877888]
24. Phosphorylation at Thr119 by DAPK2 [REACH, Sparser; PMID 29717115, 30167079, 31116076]; PRKAA2 [REACH; PMID 28825851]; GIT1 [REACH, Sparser; PMID 30546041]; [this gene product] [REACH; PMID 29717115]
25. Phosphorylation at Ser295 by LRRK2 [Sparser; PMID 29875204]; TAB2 [Sparser; PMID 29875204]
26. Phosphorylation at Tyr333 by IL6 [REACH, Sparser; PMID 34131122]

Target: BECN1
Identifier: Q14457
Protein name: Beclin-1